Vitamin B2 metabolism in Eggerthella lenta MR1n12
Subsystem of AGORA2 Eggerthella lenta MR1n12, a genome-scale metabolic model of Eggerthella lenta MR1n12, version 2.01. It holds 4 reactions and 8 genes.

1. GTP diphosphokinase, EC 2.7.6.5
   ATP + GTP → AMP + Guanosine 3-diphosphate 5-triphosphate + H+  (cytosol)
   Genes: (Eggerthella_lenta_MR1n12.CDS.2864_CDS or Eggerthella_lenta_MR1n12.CDS.2864) or (Eggerthella_lenta_MR1n12.CDS.3060 or Eggerthella_lenta_MR1n12.CDS.3060_CDS)

2. 5-Nucleotidase (dTMP), EC 3.1.3.35, 3.1.3.5, 3.1.3.89
   H2O + NMN → phosphate + N-Ribosylnicotinamide  (cytosol)
   Genes: Eggerthella_lenta_MR1n12.CDS.2669 or Eggerthella_lenta_MR1n12.CDS.2669_CDS

3. Riboflavin Kinase, EC 2.7.1.26
   ATP + Riboflavin → ADP + FMN + H+  (cytosol)
   Genes: (Eggerthella_lenta_MR1n12.CDS.17_CDS or Eggerthella_lenta_MR1n12.CDS.17) and (Eggerthella_lenta_MR1n12.CDS.17 or Eggerthella_lenta_MR1n12.CDS.17_CDS)

4. FMN Adenylyltransferase, EC 2.7.7.2
   ATP + FMN + H+ → FAD + Diphosphate  (cytosol)
   Genes: (Eggerthella_lenta_MR1n12.CDS.17 or Eggerthella_lenta_MR1n12.CDS.17_CDS) and (Eggerthella_lenta_MR1n12.CDS.17 or Eggerthella_lenta_MR1n12.CDS.17_CDS)

Genes: Eggerthella_lenta_MR1n12.CDS.17, Eggerthella_lenta_MR1n12.CDS.17_CDS, Eggerthella_lenta_MR1n12.CDS.2864_CDS, Eggerthella_lenta_MR1n12.CDS.2864, Eggerthella_lenta_MR1n12.CDS.3060, Eggerthella_lenta_MR1n12.CDS.3060_CDS, Eggerthella_lenta_MR1n12.CDS.2669, Eggerthella_lenta_MR1n12.CDS.2669_CDS